Organism: Thauera aminoaromatica. Proteins placed by automatic annotation (unreviewed entries).

Sub-pathway: (R)-pantoate from 3-methyl-2-oxobutanoate
Step 1 of 2: 3-methyl-2-oxobutanoate hydroxymethyltransferase (EC 2.1.2.11). Genes: panB (Tmz1t_2766, C4KAE0)
  (6R)-5,10-methylene-5,6,7,8-tetrahydrofolate + 3-methyl-2-oxobutanoate + H2O = 2-dehydropantoate + (6S)-5,6,7,8-tetrahydrofolate [RHEA:11824]
Step 2 of 2: 2-dehydropantoate 2-reductase (EC 1.1.1.169). Genes: Tmz1t_2874 (C4KAP7)
  (R)-pantoate + NADP(+) = 2-dehydropantoate + NADPH + H(+) [RHEA:16233]

Sub-pathway: (R)-pantothenate from (R)-pantoate and beta-alanine
Step 1 of 1: pantoate--beta-alanine ligase (AMP-forming) (EC 6.3.2.1). Genes: panC (Tmz1t_2767, C4KAE1)
  (R)-pantoate + beta-alanine + ATP = (R)-pantothenate + AMP + diphosphate + H(+) [RHEA:10912]

Pathway: (R)-pantothenate biosynthesis (cofactor biosynthesis) in Thauera aminoaromatica.
